Selenocompound metabolism - Aristophania vespae
KEGG pathway bomb00450
Organism: Aristophania vespae (Prokaryotes > Bacteria > Alphaproteobacteria > Aristophania)
Derived from the reference map by orthology, which does not show that the pathway is active here.
Class: Metabolism > Metabolism of other amino acids

## Reactions
* Selenate => Adenylyl selenate. ATP + Selenate <=> Diphosphate + Adenylyl selenate (R04929, EC 2.7.7.4). Catalysed by bifunctional enzyme CysN/CysC: cysC (GT348_07960); sulfate adenylyltransferase subunit 2: cysD (GT348_07965).
* L-Selenocystathionine => Selenohomocysteine. L-Selenocystathionine + H2O <=> Selenohomocysteine + Ammonia + Pyruvate (R04941, EC 4.4.1.13). Catalysed by cysteine-S-conjugate beta-lyase: metC (GT348_03390).
* Selenohomocysteine => L-Selenomethionine. Selenohomocysteine + 5-Methyltetrahydropteroyltri-L-glutamate <=> L-Selenomethionine + Tetrahydropteroyltri-L-glutamate (R09365, EC 2.1.1.14). Catalysed by 5-methyltetrahydropteroyltriglutamate--homocysteine methyltransferase: metE (GT348_01075).
* L-Selenomethionine => Methaneselenol. L-Selenomethionine + H2O <=> Methaneselenol + Ammonia + 2-Oxobutanoate (R04770, EC 4.4.1.11). Catalysed by methionine-gamma-lyase: GT348_07440.
* L-Selenomethionine => Selenomethionyl-tRNA(Met). ATP + L-Selenomethionine + tRNA(Met) <=> AMP + Diphosphate + Selenomethionyl-tRNA(Met) (R04773, EC 6.1.1.10). Catalysed by methionyl-tRNA synthetase: GT348_04725.
* Selenite => Hydrogen selenide. Hydrogen selenide + 3 NADP+ + 3 H2O <=> Selenite + 3 NADPH + 5 H+ (R03596, EC 1.8.1.9). Catalysed by thioredoxin reductase (NADPH): trxB (GT348_05145).
* Methylselenic acid => Methaneselenol. 2 NADPH + 2 H+ + Methylselenic acid <=> 2 NADP+ + 2 H2O + Methaneselenol (R09372, EC 1.8.1.9). Catalysed by thioredoxin reductase (NADPH): trxB.
